Glycolysis in Cryobacterium arcticum PAMC 27867

Genome GCF_001679725.1 (Actinomycetota); 10 of 18 orthologous groups present.

- Pgi, Glucose-6-phosphate isomerase (COG0166; EC 5.3.1.9): PA27867_RS06705 (WP_066594654.1, 575 aa), PA27867_RS09085 (WP_066595489.1, 540 aa)
- PfkA, 6-phosphofructokinase, ATP- or PPi-dependent (COG0205; EC 2.7.1.11;EC 2.7.1.90): PA27867_RS05375 (WP_066594209.1, 342 aa)
- RbsK, 6-phosphofructokinase, ribokinase family (COG0524; EC 2.7.1.11): PA27867_RS15510 (WP_066597853.1, 343 aa), PA27867_RS16165 (WP_208857266.1, 326 aa), PA27867_RS16770 (WP_236900751.1, 327 aa), PA27867_RS16920 (WP_066598238.1, 342 aa), PA27867_RS17615 (WP_066598358.1, 310 aa), PA27867_RS17690 (WP_236900758.1, 321 aa), PA27867_RS18530 (WP_236900765.1, 308 aa)
- Fba, Fructose bisphosphate aldolase, class II (COG0191; EC 4.1.2.13): PA27867_RS05570 (WP_066594278.1, 285 aa), PA27867_RS11765 (WP_066596553.1, 341 aa)
- TpiA, Triosephosphate isomerase (COG0149; EC 5.3.1.1): PA27867_RS09115 (WP_066595500.1, 263 aa)
- GapA, Glyceraldehyde-3-phosphate dehydrogenase (COG0057; EC 1.2.1.12): PA27867_RS06585 (WP_066594608.1, 331 aa), PA27867_RS09125 (WP_066595509.1, 334 aa)
- Pgk, 3-phosphoglycerate kinase (COG0126; EC 2.7.2.3): PA27867_RS09120 (WP_066595506.1, 404 aa)
- GpmA, Phosphoglycerate mutase, BPG-dependent (COG0588; EC 5.4.2.11): PA27867_RS14190 (WP_066597380.1, 249 aa), PA27867_RS17070 (WP_066598264.1, 248 aa)
- Eno, Enolase (COG0148; EC 4.2.1.11): PA27867_RS11950 (WP_066596606.1, 426 aa)
- PykF, Pyruvate kinase (COG0469; EC 2.7.1.40): PA27867_RS09195 (WP_066595565.1, 481 aa)
Not found in this genome: Glk (COG0837), Hxk (COG5026), OxdD (COG2140), Pfk2 (COG4809), Fba1 (COG3588), FbaB (COG1830), GpmI (COG0696), ApgM (COG3635)
